Cobalamine/B12 biosynthesis in Massilia antarctica P8398

Genome GCF_015689335.1 (Betaproteobacteria); 19 of 24 orthologous groups present.

- CysG, Uroporphyrinogen-III C-methyltransferase (COG0007; EC 2.1.1.107): IV454_RS02650 (WP_206090111.1, 258 aa), IV454_RS17325 (WP_206087087.1, 256 aa)
  uroporphyrinogen III + 2 S-adenosyl-L-methionine = precorrin-2 + 2 S-adenosyl-L-homocysteine + H(+)
- CobF, Precorrin-2 methylase (COG2243; EC 2.1.1.130): IV454_RS20340 (WP_206087559.1, 241 aa)
  precorrin-2 + S-adenosyl-L-methionine = precorrin-3A + S-adenosyl-L-homocysteine + H(+)
- CobJ, Precorrin-3B methylase (COG1010; EC 2.1.1.131): IV454_RS20355 (WP_206087562.1, 517 aa)
  precorrin-3B + S-adenosyl-L-methionine = precorrin-4 + S-adenosyl-L-homocysteine + 3 H(+)
- CobM, Precorrin-4 methylase (COG2875; EC 2.1.1.133;EC 2.1.1.271): IV454_RS20345 (WP_206087560.1, 260 aa)
  precorrin-4 + S-adenosyl-L-methionine = precorrin-5 + S-adenosyl-L-homocysteine; Co-precorrin-4 + S-adenosyl-L-methionine = Co-precorrin-5A + S-adenosyl-L-homocysteine + H(+)
- CobK, Precorrin-6x reductase (COG2099; EC 1.3.1.54): IV454_RS20355 (WP_206087562.1, 517 aa)
  precorrin-6B + NADP(+) = precorrin-6A + NADPH + 2 H(+)
- CobL, Precorrin-6B methylase 1 (COG2241; EC 2.1.1.132): IV454_RS20325 (WP_054267508.1, 234 aa)
  precorrin-6B + 2 S-adenosyl-L-methionine = precorrin-8X + 2 S-adenosyl-L-homocysteine + CO2 + 3 H(+)
- CobH, Precorrin-8X methylmutase CbiC/CobH (COG2082; EC 5.4.99.61): IV454_RS20330 (WP_206087557.1, 528 aa)
  precorrin-8X + 3 H(+) = hydrogenobyrinate
- CobB, Cobyrinic acid a,c-diamide synthase (COG1797; EC 6.3.5.9;EC6.3.5.11): IV454_RS12495 (WP_206091708.1, 434 aa)
  hydrogenobyrinate + 2 L-glutamine + 2 ATP + 2 H2O = hydrogenobyrinate a,c-diamide + 2 L-glutamate + 2 ADP + 2 phosphate + 2 H(+); cob(II)yrinate + 2 L-glutamine + 2 ATP + 2 H2O = cob(II)yrinate a,c diamide + 2 L-glutamate + 2 ADP + 2 phosphate + 2 H(+)
- CobN, Cobalamin biosynthesis protein CobN, Mg-chelatase (COG1429; EC 6.6.1.2): IV454_RS20315 (WP_206087555.1, 1356 aa)
  hydrogenobyrinate a,c-diamide + Co(2+) + ATP + H2O = cob(II)yrinate a,c diamide + ADP + phosphate + 5 H(+)
- BtuR, ATP:corrinoid adenosyltransferase (COG2109; EC 2.5.1.17): IV454_RS12500 (WP_206091709.1, 206 aa)
  (1) 2 cob(II)alamin + reduced [electron-transfer flavoprotein] + 2 ATP = 2 adenosylcob(III)alamin + 2 triphosphate + oxidized [electron-transfer flavoprotein] + 3 H(+). (2) 2 cob(II)yrinate a,c diamide + reduced [electron-transfer flavoprotein] + 2 ATP = 2 adenosylcob(III)yrinate a,c-diamide + 2 triphosphate + oxidized [electron-transfer flavoprotein] + 3 H(+)
- PduO, Cob(II)alamin adenosyltransferase (COG2096; EC 2.5.1.17): IV454_RS13545 (WP_166892667.1, 184 aa)
  (1) 2 cob(II)alamin + reduced [electron-transfer flavoprotein] + 2 ATP = 2 adenosylcob(III)alamin + 2 triphosphate + oxidized [electron-transfer flavoprotein] + 3 H(+). (2) 2 cob(II)yrinate a,c diamide + reduced [electron-transfer flavoprotein] + 2 ATP = 2 adenosylcob(III)yrinate a,c-diamide + 2 triphosphate + oxidized [electron-transfer flavoprotein] + 3 H(+)
- CobQ, Cobyric acid synthase (COG1492; EC 6.3.5.10): IV454_RS12470 (WP_206091703.1, 481 aa)
  adenosylcob(III)yrinate a,c-diamide + 4 L-glutamine + 4 ATP + 4 H2O = adenosylcob(III)yrate + 4 L-glutamate + 4 ADP + 4 phosphate + 4 H(+)
- CbiB, Cobalamin biosynthesis protein CobD/CbiB (COG1270; EC 6.3.1.10): IV454_RS12485 (WP_206091706.1, 311 aa), IV454_RS15870 (WP_054266857.1, 324 aa)
  (1) (R)-1-aminopropan-2-yl phosphate + adenosylcob(III)yrate + ATP = adenosylcob(III)inamide phosphate + ADP + phosphate + H(+). (2) (R)-1-aminopropan-2-ol + adenosylcob(III)yrate + ATP = adenosylcob(III)inamide + ADP + phosphate + H(+)
- CobU, Adenosyl cobinamide kinase/adenosyl cobinamide phosphate guanylyltransferase (COG2087; EC 2.7.7.62;EC 2.7.1.156): IV454_RS12490 (WP_206091707.1, 185 aa)
  adenosylcob(III)inamide phosphate + GTP + H(+) = adenosylcob(III)inamide-GDP + diphosphate; (1) adenosylcob(III)inamide + GTP = adenosylcob(III)inamide phosphate + GDP + H(+). (2) adenosylcob(III)inamide + ATP = adenosylcob(III)inamide phosphate + ADP + H(+)
- CobS, Cobalamin synthase CobS (adenosylcobinamide-GDP ribazoletransferase) (COG0368; EC 2.7.8.26): IV454_RS12525 (WP_206091713.1, 263 aa)
  (1) alpha-ribazole + adenosylcob(III)inamide-GDP = adenosylcob(III)alamin + GMP + H(+). (2) alpha-ribazole 5'-phosphate + adenosylcob(III)inamide-GDP = adenosylcob(III)alamin 5'-phosphate + GMP + H(+)
- SirB, Sirohydrochlorin ferrochelatase (COG2138; EC 4.99.1.3): IV454_RS17275 (WP_206087080.1, 121 aa), IV454_RS20330 (WP_206087557.1, 528 aa)
  (1) Co-sirohydrochlorin + 2 H(+) = sirohydrochlorin + Co(2+). (2) Co-precorrin-2 + 3 H(+) = precorrin-2 + Co(2+)
- CbiG, Cobalt-precorrin 5A hydrolase (COG2073; EC 3.7.1.12): IV454_RS20350 (WP_206087561.1, 251 aa)
  Co-precorrin-5A + H2O = Co-precorrin-5B + acetaldehyde + H(+)
- CbiD, Cobalt-precorrin-5B methyltransferase (COG1903; EC 2.1.1.195): IV454_RS20335 (WP_206087558.1, 382 aa)
  Co-precorrin-5B + S-adenosyl-L-methionine = Co-precorrin-6A + S-adenosyl-L-homocysteine
- CobT, NaMN:DMB phosphoribosyltransferase (COG2038; EC 2.4.2.21): IV454_RS12530 (WP_206092652.1, 344 aa)
  5,6-dimethylbenzimidazole + nicotinate beta-D-ribonucleotide = alpha-ribazole 5'-phosphate + nicotinate + H(+)
Not found in this genome: CobL (COG2242), CobT2 (COG4547), CobY (COG2266), CbiK (COG4822), CbiZ (COG1865)
